# Protein modification > protein folding > peptidyl-prolyl isomerase (Parvulin)

Organism: Salvia bowleyana
Source: MapMan bin assignment (PLAZA 5.0)

Genes assigned to this bin (3):
- SalBow3G3608
- SalBow5G0960
- SalBow6G4024

Identifier: 18.13.4
Parent bin: Protein modification > protein folding
